MapMan bin: Protein biosynthesis > organelle machinery > mitochondrial ribosome biogenesis > small ribosomal subunit proteome > component mS29
Species: Beta vulgaris subsp. vulgaris
Database: MapMan bin assignment (MapMan store resource 534)
Identifier: 17.6.1.3.22
Parent bin: Protein biosynthesis > organelle machinery > mitochondrial ribosome biogenesis > small ribosomal subunit proteome

Genes assigned to this bin (1):
- bv7_175540_mdof
